One subsystem of AGORA2 Coprococcus eutactus ERR1022301, a genome-scale metabolic model of Coprococcus eutactus ERR1022301, version 2.01: 10 reactions and 8 genes.

reaction | equation | compartment | EC | gene rule | PMID
3,4-Dihydroxy-2-butanone-4-phosphate synthase | D-ribulose 5-phosphate(2-) → 3,4-dihydroxy-2-butanone 4-phosphate + Formate + H+ | cytosol | 4.1.99.12 | ERR1022301.contigs.RAST.CDS.2623 and ERR1022301.contigs.RAST.CDS.2623 | -
riboflavin synthase | 4-(1-D-Ribitylamino)-5-aminouracil + 3,4-dihydroxy-2-butanone 4-phosphate → 6,7-Dimethyl-8-(1-D-ribityl)lumazine + 2 H2O + phosphate | cytosol | 2.5.1.9 | ERR1022301.contigs.RAST.CDS.2622 | -
riboflavin synthase | 2 6,7-Dimethyl-8-(1-D-ribityl)lumazine → 4-(1-D-Ribitylamino)-5-aminouracil + Riboflavin | cytosol | 2.5.1.9 | ERR1022301.contigs.RAST.CDS.2624 | -
Riboflavin Kinase | ATP + Riboflavin → ADP + FMN + H+ | cytosol | 2.7.1.26 | ERR1022301.contigs.RAST.CDS.2921 and ERR1022301.contigs.RAST.CDS.2921 | -
FMN Adenylyltransferase | ATP + FMN + H+ → FAD + Diphosphate | cytosol | 2.7.7.2 | ERR1022301.contigs.RAST.CDS.2921 and ERR1022301.contigs.RAST.CDS.2921 | -
GTP cyclohydrolase II | GTP + 3 H2O → 2,5-Diamino-6-hydroxy-4-(5-phosphoribosylamino)-pyrimidine + Formate + 2 H+ + Diphosphate | cytosol | 3.5.4.25 | ERR1022301.contigs.RAST.CDS.2623 | -
diaminohydroxyphosphoribosylaminopyrimidine deaminase | 2,5-Diamino-6-hydroxy-4-(5-phosphoribosylamino)-pyrimidine + H2O + H+ → 5-Amino-6-(5-phosphoribosylamino)uracil + Ammonium | cytosol | 3.5.4.26 | ERR1022301.contigs.RAST.CDS.2625 and ERR1022301.contigs.RAST.CDS.2625 | -
5-amino-6-(5-phosphoribosylamino)uracil reductase | 5-Amino-6-(5-phosphoribosylamino)uracil + H+ + NADPH → 5-Amino-6-(5-phosphoribitylamino)uracil + NADP+ | cytosol | 1.1.1.193 | ERR1022301.contigs.RAST.CDS.2625 | -
pyrimidine phosphatase | 5-Amino-6-(5-phosphoribitylamino)uracil + H2O → 4-(1-D-Ribitylamino)-5-aminouracil + phosphate | cytosol | 3.1.3.- | - | -
GTP diphosphokinase | ATP + GTP → AMP + Guanosine 3-diphosphate 5-triphosphate + H+ | cytosol | 2.7.6.5 | ERR1022301.contigs.RAST.CDS.2102 or (ERR1022301.contigs.RAST.CDS.666 or ERR1022301.contigs.RAST.CDS.2808) | -

Genes: ERR1022301.contigs.RAST.CDS.2625, ERR1022301.contigs.RAST.CDS.2623, ERR1022301.contigs.RAST.CDS.2921, ERR1022301.contigs.RAST.CDS.2102, ERR1022301.contigs.RAST.CDS.666, ERR1022301.contigs.RAST.CDS.2808, ERR1022301.contigs.RAST.CDS.2622, ERR1022301.contigs.RAST.CDS.2624

Subsystem: Vitamin B2 metabolism